IMP biosynthesis via de novo pathway in Ascochyta rabiei

Class: Purine metabolism. Proteins placed by automatic annotation (unreviewed entries).

Sub-pathway: N(2)-formyl-N(1)-(5-phospho-D-ribosyl)glycinamide from N(1)-(5-phospho-D-ribosyl)glycinamide (10-formyl THF route)
Step 1 of 1: phosphoribosylglycinamide formyltransferase 1 (EC 2.1.2.2). Genes: ST47_g5299 (A0A163E7S8)
  N(1)-(5-phospho-beta-D-ribosyl)glycinamide + (6R)-10-formyltetrahydrofolate = N(2)-formyl-N(1)-(5-phospho-beta-D-ribosyl)glycinamide + (6S)-5,6,7,8-tetrahydrofolate + H(+) [RHEA:15053]

Sub-pathway: 5-amino-1-(5-phospho-D-ribosyl)imidazole from N(2)-formyl-N(1)-(5-phospho-D-ribosyl)glycinamide
Step 1 of 2: phosphoribosylformylglycinamidine synthase (EC 6.3.5.3). Genes: ST47_g1771 (A0A163KL81)
  N(2)-formyl-N(1)-(5-phospho-beta-D-ribosyl)glycinamide + L-glutamine + ATP + H2O = 2-formamido-N(1)-(5-O-phospho-beta-D-ribosyl)acetamidine + L-glutamate + ADP + phosphate + H(+) [RHEA:17129]
Step 2 of 2: phosphoribosylformylglycinamidine cyclo-ligase (EC 6.3.3.1). Genes: ST47_g7035 (A0A163BKZ2)
  2-formamido-N(1)-(5-O-phospho-beta-D-ribosyl)acetamidine + ATP = 5-amino-1-(5-phospho-beta-D-ribosyl)imidazole + ADP + phosphate + H(+) [RHEA:23032]

Sub-pathway: 5-amino-1-(5-phospho-D-ribosyl)imidazole-4-carboxylate from 5-amino-1-(5-phospho-D-ribosyl)imidazole (carboxylase route)
Step 1 of 1: phosphoribosylaminoimidazole carboxylase (EC 4.1.1.21). Genes: ST47_g5371 (A0A163E423)
  5-amino-1-(5-phospho-D-ribosyl)imidazole-4-carboxylate + H(+) = 5-amino-1-(5-phospho-beta-D-ribosyl)imidazole + CO2 [RHEA:10792]

Sub-pathway: 5-amino-1-(5-phospho-D-ribosyl)imidazole-4-carboxamide from 5-amino-1-(5-phospho-D-ribosyl)imidazole-4-carboxylate
Step 2 of 2: adenylosuccinate lyase (EC 4.3.2.2). Genes: ST47_g4509 (A0A163FFC4)
  (2S)-2-[5-amino-1-(5-phospho-beta-D-ribosyl)imidazole-4-carboxamido]succinate = 5-amino-1-(5-phospho-beta-D-ribosyl)imidazole-4-carboxamide + fumarate [RHEA:23920]
  N(6)-(1,2-dicarboxyethyl)-AMP = fumarate + AMP [RHEA:16853]

Not placed at a step:
Member: homoserine kinase (EC 2.7.1.39). Genes: ST47_g4572 (A0A163FE22)
  L-homoserine + ATP = O-phospho-L-homoserine + ADP + H(+) [RHEA:13985]
Other members. Genes: ST47_g10110 (A0A162VYZ7), ST47_g5595 (A0A163DN87), ST47_g4305 (A0A163FRK9), ST47_g1191 (A0A163L713), ST47_g1187 (A0A163LCW0)
